# Protein modification > phosphorylation > CMGC protein kinase superfamily > protein kinase (SRPK)

Organism: Zea mays
Source: MapMan bin assignment (PLAZA 5.0)

Genes assigned to this bin (5):
LOC100274474, LOC100285074, LOC100304238, LOC100381954, LOC103633110

Identifier: 18.4.3.5
Parent bin: Protein modification > phosphorylation > CMGC protein kinase superfamily
